EMBL GEMs Erythrobacter atlanticus s21 N3: Anaplerotic Reactions
Organism: Erythrobacter atlanticus s21 N3
7 reactions and 8 genes.
The model file names no subsystems; reactions are grouped by the subsystem or pathway that their identifiers have in BiGG, VMH, KEGG or MetaCyc, so a group may be only a fragment of its pathway.

- Isocitrate -> Glyoxylate + Succinate in the cytosol. Isocitrate lyase (EC 4.1.3.1), encoded by WP_048885584.1.
- Acetyl-CoA + Glyoxylate + H2O -> Coenzyme A + H+ + L-Malate in the cytosol. Malate synthase (EC 2.3.3.9), encoded by WP_048886869.1.
- L-Malate + Nicotinamide adenine dinucleotide phosphate -> CO2 + Nicotinamide adenine dinucleotide phosphate - reduced + Pyruvate in the cytosol. Malic enzyme (NADP) (EC 1.1.1.40), encoded by WP_048886666.1.
- H2O + Diphosphate -> H+ + 2 Phosphate in the cytosol. Inorganic diphosphatase (EC 3.6.1.1), encoded by WP_048884771.1 or WP_048885042.1 or WP_082863709.1.
- H2O + Inorganic triphosphate -> H+ + Phosphate + Diphosphate in the cytosol. Inorganic triphosphatase (EC 3.6.1.25), encoded by WP_048885042.1 or WP_082863709.1.
- CO2 + H2O + Phosphoenolpyruvate -> H+ + Oxaloacetate + Phosphate in the cytosol. Phosphoenolpyruvate carboxylase (EC 4.1.1.31), encoded by WP_048885032.1.
- ATP + Oxaloacetate -> ADP + CO2 + Phosphoenolpyruvate in the cytosol. Phosphoenolpyruvate carboxykinase (EC 4.1.1.49), encoded by WP_082863803.1.

Genes: WP_048885584.1, WP_048886869.1, WP_048886666.1, WP_048884771.1, WP_048885042.1, WP_082863709.1, WP_048885032.1, WP_082863803.1